Pathway: Carbon fixation in photosynthetic organisms - Xylella fastidiosa M12
KEGG pathway xfm00710
Organism: Xylella fastidiosa M12 (Prokaryotes > Bacteria > other Gammaproteobacteria > Xylella)
Projected from a reference pathway through KEGG orthologs, so not all of it need apply to this organism.
Class: Metabolism > Energy metabolism

Reductive pentose phosphate cycle (Calvin cycle) (module M00165, partly present)
(1) CO2 + D-Ribulose 1,5-bisphosphate => 3-Phospho-D-glycerate. Reaction R00024. No gene is listed for this step.
(2) 3-Phospho-D-glycerate => 3-Phospho-D-glyceroyl phosphate. ATP + 3-Phospho-D-glycerate <=> ADP + 3-Phospho-D-glyceroyl phosphate (R01512, EC 2.7.2.3). Catalysed by phosphoglycerate kinase: Xfasm12_2027.
(3) 3-Phospho-D-glyceroyl phosphate => D-Glyceraldehyde 3-phosphate. D-Glyceraldehyde 3-phosphate + Orthophosphate + NAD+ <=> 3-Phospho-D-glyceroyl phosphate + NADH + H+ (R01061, EC 1.2.1.12). Catalysed by glyceraldehyde 3-phosphate dehydrogenase (phosphorylating): Xfasm12_1782.
(4) D-Glyceraldehyde 3-phosphate <=> Glycerone phosphate (R01015, EC 5.3.1.1). Catalysed by triosephosphate isomerase (TIM): Xfasm12_0267.
(5) D-Glyceraldehyde 3-phosphate + Glycerone phosphate => D-Fructose 1,6-bisphosphate. D-Fructose 1,6-bisphosphate <=> Glycerone phosphate + D-Glyceraldehyde 3-phosphate (R01068, EC 4.1.2.13). Catalysed by fructose-bisphosphate aldolase, class I: Xfasm12_2023.
(6) D-Fructose 1,6-bisphosphate => D-Fructose 6-phosphate. Reaction R00762. No gene is listed for this step.
(7) D-Fructose 6-phosphate + D-Glyceraldehyde 3-phosphate <=> D-Erythrose 4-phosphate + D-Xylulose 5-phosphate (R01067, EC 2.2.1.1). Catalysed by transketolase: Xfasm12_1034.
(8) D-Erythrose 4-phosphate + Glycerone phosphate => Sedoheptulose 1,7-bisphosphate. Sedoheptulose 1,7-bisphosphate <=> Glycerone phosphate + D-Erythrose 4-phosphate (R01829, EC 4.1.2.13). Catalysed by fructose-bisphosphate aldolase, class I: Xfasm12_2023.
(9) From the product of step 7: D-Erythrose 4-phosphate + D-Fructose 6-phosphate => Sedoheptulose 7-phosphate + D-Glyceraldehyde 3-phosphate. Reaction R08575. No gene is listed for this step.
(10) From the product of step 8: Sedoheptulose 1,7-bisphosphate => Sedoheptulose 7-phosphate. Reaction R01845. No gene is listed for this step.
(11) Sedoheptulose 7-phosphate + D-Glyceraldehyde 3-phosphate <=> D-Ribose 5-phosphate + D-Xylulose 5-phosphate (R01641, EC 2.2.1.1). Catalysed by transketolase: Xfasm12_1034.
(12) D-Ribose 5-phosphate <=> D-Ribulose 5-phosphate (R01056, EC 5.3.1.6). Catalysed by ribose 5-phosphate isomerase A: Xfasm12_0960.
(13) From the product of step 11: D-Xylulose 5-phosphate => D-Ribulose 5-phosphate. D-Ribulose 5-phosphate <=> D-Xylulose 5-phosphate (R01529, EC 5.1.3.1). Catalysed by ribulose-phosphate 3-epimerase: Xfasm12_0177.
(14) D-Ribulose 5-phosphate => D-Ribulose 1,5-bisphosphate. Reaction R01523. No gene is listed for this step.

Further reactions
- Oxaloacetate => (S)-Malate. (S)-Malate + NAD+ <=> Oxaloacetate + NADH + H+ (R00342, EC 1.1.1.37). Catalysed by malate dehydrogenase: Xfasm12_0550.
- (S)-Malate <=> Pyruvate + CO2. (S)-Malate + NADP+ <=> Pyruvate + CO2 + NADPH + H+ (R00216, EC 1.1.1.40). Catalysed by malate dehydrogenase (oxaloacetate-decarboxylating)(NADP+): Xfasm12_0295.
